Organism: Mus musculus (translated from human by orthology)

Regulation collected from pathway and interaction resources:
Ctnnb1 (Catenin beta-1) activates [this gene product] [ACSN, SPIKE, Wang; PMID 11955436, 11967263, 12051714, 12490555, 14623871, 16510505, 16831886, 16940750, 17093497, 17550342, 18832382, 19751508, 20731704, 21199805, 21317430, 22270359, 22406545, 7542250, 8666229]
Lef1 (Lymphoid enhancer-binding factor 1) activates [this gene product] [ACSN, Wang; PMID 11955436, 11967263, 12051714, 12490555, 14623871, 16510505, 16831886, 16940750, 17093497, 17550342, 18832382, 19751508, 20731704, 21199805, 21317430, 22270359, 22406545, 7542250, 8666229]
Kit (Mast/stem cell growth factor receptor Kit) activates [this gene product] [ACSN, Wang; PMID 12490555, 14623871, 15337769, 16510505, 16831886, 17093497, 17550342, 18832382, 20731704, 21199805, 21317430, 22406545]
Kitlg (Kit ligand) activates [this gene product] [ACSN, Wang; PMID 12490555, 14623871, 15337769, 16510505, 16831886, 17093497, 17550342, 18832382, 20731704, 21199805, 21317430, 22406545]
Gsk3b (Glycogen synthase kinase-3 beta) inhibits [this gene product] [HINT, PhosphoSite, SIGNOR, iPTMnet; PMID 23011797, 23851495, 22727060]
Pak4 (Serine/threonine-protein kinase PAK 4) activates [this gene product] [PhosphoSite, RLIMS-P, SIGNOR; PMID 28288135, 29849120]
Fbxo45 (F-box/SPRY domain-containing protein 1) inhibits [this gene product] [SIGNOR; PMID 25460509]
Mapk1 (Mitogen-activated protein kinase 1) acts on [this gene product] [PhosphoSite, iPTMnet; PMID 25855378]
Signalling regulators without a cited paper, each acts on [this gene product]: Cdk2, Pak1 [PhosphoSite]
Signalling regulators without a cited paper, each inhibits [this gene product]: Hdac1, Mbd3, Mmp9, Mta3 [Wang]
Signalling regulators without a cited paper, each activates [this gene product]: Tgfb1, Tp53 [Wang]
Ar (Androgen receptor) induces transcription of [this gene product] [DoRothEA-A, DoRothEA-reviews, HTRIdb, TFactS, DoRothEA confidence A; PMID 16541421, 20610535]
Atf3 (Cyclic AMP-dependent transcription factor ATF-3) induces transcription of [this gene product] [ExTRI, NTNU.Curated; PMID 17952119, 21304988]
Esr1 (Estrogen receptor) represses transcription of [this gene product] [ExTRI, NTNU.Curated, PAZAR, SIGNOR, DoRothEA confidence D; PMID 18588516, 20101232]
Klf4 (Krueppel-like factor 4) represses transcription of [this gene product] [ExTRI, NTNU.Curated; PMID 22203039, 22937066]
Lef1 (Lymphoid enhancer-binding factor 1) induces transcription of [this gene product] [ExTRI, GEREDB, KEGG, NTNU.Curated, TRRUST, DoRothEA confidence A; PMID 16179074, 20128911]
Mitf (Microphthalmia-associated transcription factor) induces transcription of [this gene product] [ExTRI, NTNU.Curated, PAZAR, TFactS, DoRothEA confidence A; PMID 12444107, 1999537]
Ncor1 represses transcription of [this gene product] [ExTRI, NTNU.Curated, SIGNOR, TRRUST; PMID 18588516, 20101232]
Tcf7l2 induces transcription of [this gene product] [KEGG, NTNU.Curated, TRRUST, DoRothEA confidence A; PMID 19443654, 20128911]
Wt1 represses transcription of [this gene product] [ExTRI, NTNU.Curated, TRRUST, DoRothEA confidence D; PMID 17430890, 23469079]
Bcl11b (B-cell lymphoma/leukemia 11B) represses transcription of [this gene product] [Pavlidis2021; PMID 23015591]
Bhlhe41 (Class E basic helix-loop-helix protein 41) induces transcription of [this gene product] [ExTRI, NTNU.Curated; PMID 22735690]
Creb1 (Cyclic AMP-responsive element-binding protein 1) represses transcription of [this gene product] [SIGNOR, TRRUST, DoRothEA confidence D; PMID 15955695]
Ctnnb1 (Catenin beta-1) induces transcription of [this gene product] [NTNU.Curated; PMID 20128911]
Erg (Transcriptional regulator ERG) induces transcription of [this gene product] [NTNU.Curated; PMID 22932696]
Esrra (Steroid hormone receptor ERR1) represses transcription of [this gene product] [SIGNOR, TRRUST, DoRothEA confidence D; PMID 15955695]
Ezh2 (Histone-lysine N-methyltransferase EZH2) represses transcription of [this gene product] [SIGNOR, TRRUST; PMID 23836662]
Foxa1 (Hepatocyte nuclear factor 3-alpha) represses transcription of [this gene product] [ExTRI, NTNU.Curated, PAZAR, DoRothEA confidence D; PMID 22203039]
Foxa2 (Hepatocyte nuclear factor 3-beta) represses transcription of [this gene product] [ExTRI, NTNU.Curated; PMID 20820189]
Foxm1 induces transcription of [this gene product] [NTNU.Curated; PMID 23856032]
Hdac1 (Histone deacetylase 1) represses transcription of [this gene product] [SIGNOR, TRRUST; PMID 18588516]
Hdac2 represses transcription of [this gene product] [TRRUST; PMID 23836662]
Mta1 (Metastasis-associated protein MTA1) induces transcription of [this gene product] [GEREDB, SIGNOR, TRRUST; PMID 18719363]
Myb induces transcription of [this gene product] [NTNU.Curated; PMID 22101269]
Notch1 (Neurogenic locus notch homolog protein 1) induces transcription of [this gene product] [GOA; PMID 20951801]
Per2 represses transcription of [this gene product] [SIGNOR, TRRUST; PMID 23836662]
Pou2f1 activates (majority of sources) or inhibits [this gene product] [SIGNOR, TRRUST, DoRothEA confidence D; PMID 23836662]
Runx2 (Runt-related transcription factor 2) induces transcription of [this gene product] [SIGNOR, TRRUST, DoRothEA confidence D; PMID 22641097]
Satb2 (DNA-binding protein SATB2) induces transcription of [this gene product] [Pavlidis2021; PMID 28167342]
Sim2 (Single-minded homolog 2) represses transcription of [this gene product] [ExTRI, NTNU.Curated; PMID 18160708]
[this gene product] ([this gene product]) induces transcription of [this gene product] [ExTRI, NTNU.Curated; PMID 16510505]
Sox9 (Transcription factor SOX-9) induces transcription of [this gene product] [ExTRI, GEREDB, NTNU.Curated, Pavlidis2021; PMID 16510505]
Sp1 induces transcription of [this gene product] [ExTRI, NTNU.Curated; PMID 17525203]
Suz12 (Polycomb protein Suz12) represses transcription of [this gene product] [TRRUST; PMID 23836662]
Tbx18 induces transcription of [this gene product] [ExTRI, NTNU.Curated; PMID 23469079]
Tcf7 induces transcription of [this gene product] [KEGG, TRRUST, DoRothEA confidence A; PMID 20128911]
Twist1 (Twist-related protein 1) induces transcription of [this gene product] [SIGNOR; PMID 20646316]
Yy1 (Transcriptional repressor protein YY1) induces transcription of [this gene product] [ExTRI, NTNU.Curated; PMID 15326190]
Zmynd8 represses transcription of [this gene product] [SIGNOR; PMID 27477906]
Phosphorylation at Ser54 by Cdk2 [PhosphoSite, SIGNOR; PMID 24662826]; Ccne2 [PhosphoSite, SIGNOR; PMID 24662826]
Phosphorylation at Ser88 by Mapk1 [PhosphoSite]
Phosphorylation at Ser92 by Gsk3b [PhosphoSite]
Phosphorylation at Ser96 by Gsk3b [PhosphoSite]
Phosphorylation at Ser101 by Gsk3b [PhosphoSite]
Phosphorylation at Ser105 by Cdk2 [PhosphoSite, SIGNOR; PMID 24662826]; Ccne2 [PhosphoSite, SIGNOR; PMID 24662826]; Gsk3b [PhosphoSite]; Mapk1 [PhosphoSite]
Phosphorylation at Ser159 by Pak4 [PhosphoSite, RLIMS-P, SIGNOR; PMID 29849120]
Phosphorylation at Ser252 by Pak1 [PhosphoSite]
Phosphorylation at Ser255 by Pak4 [PhosphoSite, SIGNOR; PMID 29849120]

Target: Snai2
Identifier: P97469
Protein name: Zinc finger protein SNAI2